A KEGG organism pathway
Organism: Leptogranulimonas caecicola (Prokaryotes > Bacteria > Actinomycetota > Leptogranulimonas)
Genes are placed on KEGG's reference pathway by orthology. The organism may not use every step.

Reaction sequence 1
(1) D-Glucose 1-phosphate => dTDP-glucose. dTTP + D-Glucose 1-phosphate <=> Diphosphate + dTDP-glucose (R02328, EC 2.7.7.24). Catalysed by glucose-1-phosphate thymidylyltransferase: rmlA_1 (ATTO_10800), rmlA_2 (ATTO_16670).
(2) dTDP-glucose => dTDP-4-oxo-6-deoxy-D-glucose. dTDP-glucose <=> dTDP-4-oxo-6-deoxy-D-glucose + H2O (R06513, EC 4.2.1.46). Catalysed by dTDP-glucose 4,6-dehydratase: spsJ (ATTO_16680).
(3) dTDP-4-oxo-6-deoxy-D-glucose <=> dTDP-4-dehydro-beta-L-rhamnose (R06514, EC 5.1.3.13). Catalysed by dTDP-4-dehydrorhamnose 3,5-epimerase: ATTO_16700.
(4) dTDP-4-dehydro-beta-L-rhamnose => dTDP-L-rhamnose. dTDP-L-rhamnose + NADP+ <=> dTDP-4-dehydro-beta-L-rhamnose + NADPH + H+ (R02777, EC 1.1.1.133). Catalysed by dTDP-4-dehydrorhamnose reductase: ATTO_16690.

Further reactions
  D-Glucose 1-phosphate <=> D-Glucose 6-phosphate (R08639, EC 5.4.2.2). Catalysed by phosphoglucomutase: ATTO_06350.
  D-Glucose => D-Glucose 6-phosphate. ATP + D-Glucose <=> ADP + D-Glucose 6-phosphate (R00299, EC 2.7.1.2). Catalysed by glucokinase: ATTO_15110.

Compounds on the reference map, across all species
D-Glucose; D-Glucose 6-phosphate; D-Glucose 1-phosphate; myo-Inositol; Streptomycin; dTDP-4-dehydro-beta-L-rhamnose; 2,4,6/3,5-Pentahydroxycyclohexanone; dTDP-glucose; Streptidine 6-phosphate; Streptomycin 6-phosphate; 1-Amino-1-deoxy-scyllo-inositol; Dihydrostreptomycin 6-phosphate; 1-Amino-1-deoxy-scyllo-inositol 4-phosphate; 1-Guanidino-1-deoxy-scyllo-inositol 4-phosphate; 1D-1-Guanidino-3-amino-1,3-dideoxy-scyllo-inositol; dTDP-L-rhamnose; dTDP-L-dihydrostreptose; 1D-myo-Inositol 3-phosphate; 1-Guanidino-1-deoxy-scyllo-inositol; 1D-1-Guanidino-1-deoxy-3-dehydro-scyllo-inositol; O-(1->4)-alpha-L-Dihydrostreptosyl-streptidine 6-phosphate; NDP-N-methyl-L-glucosamine; N1-Amidinostreptamine 6-phosphate; dTDP-4-oxo-6-deoxy-D-glucose

This pathway is Streptomycin biosynthesis - Leptogranulimonas caecicola.
KEGG pathway lcal00521
Class: Metabolism > Biosynthesis of other secondary metabolites

Streptomycin is an aminocyclitol-aminoglycoside antibiotic produced by Streptomyces griseus. Streptomycin consists of aminocyclitol (streptidine), 6-deoxyhexose (streptose), and N-methyl-L-glucosamine moieties, which are formed by independent biosynthetic pathways. All of the moieties are derived from D-glucose. The streptidine moiety is synthesized via myo-inositol, which is then oxidized at C-1 and transaminated to give scyllo-inosamine. After phosphorylation, the compound is transamidinated by arginine. The same procedure is repeated at the C-3 position. The streptose moiety is made from D-glucose via a dTDP-glucose pathway. The exact biosynthetic route for the N-methyl-L-glucosamine moiety is unknown, though the biosynthetic gene cluster have been proposed.

Modules complete in this genome
  dTDP-L-Rha biosynthesis, Glc-1P => dTDP-L-Rha (M00793)

Related pathways
  Polyketide sugar unit biosynthesis
